4 hydroxyphenylacetate catabolism in Paenibacillus harenae DSM 16969
Subsystem of EMBL GEMs Paenibacillus harenae DSM 16969, a genome-scale metabolic model of Paenibacillus harenae DSM 16969. It holds 4 reactions and 2 genes.
The model file names no subsystems; reactions are grouped by the subsystem or pathway that their identifiers have in BiGG, VMH, KEGG or MetaCyc, so a group may be only a fragment of its pathway.

1. 4 hydroxyphenylacetate 3 monooxygenase FADH2, EC 1.14.14.9
   FADH2 + O2 + 4-Hydroxyphenylacetate -> FAD + H2O + 3-4-Dihydroxyphenylacetate  (cytosol)

2. 3 4 dihydroxyphenylacetate 2 3 dioxygenase, EC 1.13.11.15
   O2 + 3-4-Dihydroxyphenylacetate -> H+ + 2-Hydroxy-5-carboxymethylmuconate-Semialdehyde  (cytosol)

3. 4 carboxy 2 hydroxymuconate 6 semialdehyde dehydrogenase, EC 1.2.1.60
   H2O + NAD+ + 2-Hydroxy-5-carboxymethylmuconate-Semialdehyde -> 2 H+ + NADH + 5-Carboxymethyl-2-hydroxymuconate  (cytosol)

4. 5 carboxy 2 oxohept 3 enedioate decarboxylation
   H+ + 5-Carboxy-2-oxohept-3-enedioate -> CO2 + 2-Hydroxyhepta-2-4-dienedioate  (cytosol)
   Genes: WP_028609878.1 or WP_029192480.1

Genes: WP_028609878.1, WP_029192480.1